Solute transport > channels > MIP family > tonoplast intrinsic protein (TIP)
Tarenaya hassleriana, MapMan bin assignment (PLAZA 5.0)

Identifier: 24.3.1.3
Parent bin: Solute transport > channels > MIP family

Genes assigned to this bin (10):
THA.LOC104800416, THA.LOC104803763, THA.LOC104805185, THA.LOC104806662, THA.LOC104813937, THA.LOC104817972, THA.LOC104820724, THA.LOC104821414, THA.LOC104824266, THA.LOC104825826
